NAD(+) biosynthesis in Scopulibacillus darangshiensis

Class: Cofactor biosynthesis. Proteins placed by automatic annotation (unreviewed entries).

Sub-pathway: iminoaspartate from L-aspartate (dehydrogenase route)
Step 1 of 1: aspartate dehydrogenase (EC 1.4.1.21). Genes: nadX (EV207_102201, A0A4R2P9I5)
  L-aspartate + NADP(+) + H2O = oxaloacetate + NH4(+) + NADPH + H(+) [RHEA:11784]
  L-aspartate + NAD(+) + H2O = oxaloacetate + NH4(+) + NADH + H(+) [RHEA:11788]

Sub-pathway: iminoaspartate from L-aspartate (oxidase route)
Step 1 of 1: L-aspartate oxidase (EC 1.4.3.16). Genes: EV207_1672 (A0A4R2NDG8), EV207_1214 (A0A4R2NVI4)
  L-aspartate + O2 = iminosuccinate + H2O2 [RHEA:25876]

Sub-pathway: nicotinate D-ribonucleotide from nicotinate
Step 1 of 1: nicotinate phosphoribosyltransferase (EC 6.3.4.21). Genes: EV207_103102 (A0A4R2P8C3)
  5-phospho-alpha-D-ribose 1-diphosphate + nicotinate + ATP + H2O = nicotinate beta-D-ribonucleotide + ADP + phosphate + diphosphate [RHEA:36163]
Step 1 of 1: nicotinate phosphoribosyltransferase (EC 6.3.4.21); nicotinate-nucleotide diphosphorylase (carboxylating) (EC 2.4.2.19). Genes: EV207_1019 (A0A4R2PAQ6)
  5-phospho-alpha-D-ribose 1-diphosphate + nicotinate + ATP + H2O = nicotinate beta-D-ribonucleotide + ADP + phosphate + diphosphate [RHEA:36163]
  nicotinate beta-D-ribonucleotide + CO2 + diphosphate = quinolinate + 5-phospho-alpha-D-ribose 1-diphosphate + 2 H(+) [RHEA:12733]

Sub-pathway: quinolinate from L-kynurenine
Step 2 of 3: kynureninase (EC 3.7.1.3). Genes: kynU (EV207_14038, A0A4R2NJJ2), kynU (EV207_11477, A0A4R2P2U1)
  L-kynurenine + H2O = anthranilate + L-alanine + H(+) [RHEA:16813]
  3-hydroxy-L-kynurenine + H2O = 3-hydroxyanthranilate + L-alanine + H(+) [RHEA:25143]
Step 3 of 3: 3-hydroxyanthranilate 3,4-dioxygenase (EC 1.13.11.6). Genes: nbaC (EV207_11329, A0A4V2SMY4)
  3-hydroxyanthranilate + O2 = (2Z,4Z)-2-amino-3-carboxymuconate 6-semialdehyde [RHEA:17953]

Sub-pathway: quinolinate from iminoaspartate
Step 1 of 1: quinolinate synthase (EC 2.5.1.72). Genes: nadA (EV207_1674, A0A4V2SKH4)
  iminosuccinate + dihydroxyacetone phosphate = quinolinate + phosphate + 2 H2O + H(+) [RHEA:25888]

Sub-pathway: nicotinate D-ribonucleotide from quinolinate
Step 1 of 1: nicotinate-nucleotide diphosphorylase (carboxylating) (EC 2.4.2.19). Genes: EV207_1673 (A0A4R2NDI6)
  nicotinate beta-D-ribonucleotide + CO2 + diphosphate = quinolinate + 5-phospho-alpha-D-ribose 1-diphosphate + 2 H(+) [RHEA:12733]

Sub-pathway: deamido-NAD(+) from nicotinate D-ribonucleotide
Step 1 of 1: nicotinate-nucleotide adenylyltransferase (EC 2.7.7.18). Genes: nadD (EV207_103103, A0A4R2P8C0)
  nicotinate beta-D-ribonucleotide + ATP + H(+) = deamido-NAD(+) + diphosphate [RHEA:22860]

Sub-pathway: NAD(+) from deamido-NAD(+) (ammonia route)
Step 1 of 1: NAD(+) synthase (EC 6.3.1.5). Genes: nadE (EV207_103104, A0A4R2PAU0)
  deamido-NAD(+) + NH4(+) + ATP = AMP + diphosphate + NAD(+) + H(+) [RHEA:21188]
